Gut microbiome atlas model msp_0666: Riboflavin metabolism
Organism: unclassified Coriobacteriia (metagenomic species pangenome msp_0666)
10 reactions.
The model file names no subsystems; reactions are grouped by the subsystem or pathway that their identifiers have in BiGG, VMH, KEGG or MetaCyc, so a group may be only a fragment of its pathway.

reaction | equation | compartment | EC | gene rule | PMID
GTP 7,8-8,9-dihydrolase (pyrophosphate-forming) | 3 H2O + GTP → PPi + Formate + H+ + 2,5-Diamino-6-(5'-phosphoribosylamino)-4-pyrimidineone | cytosol | 3.5.4.25 | - | -
2,5-Diamino-6-hydroxy-4-(5-phosphoribosylamino)-pyrimidine | H2O + H+ + 2,5-Diamino-6-(5'-phosphoribosylamino)-4-pyrimidineone → NH3 + 5-Amino-6--5-phosphoribosylaminouracil | cytosol | 3.5.4.26 | - | -
5-amino-6-(5-phosphoribitylamino)uracil:NADP+ 1'-oxidoreductase | NADPH + H+ + 5-Amino-6--5-phosphoribosylaminouracil → NADP + 5-Amino-6--5-phosphoribitylaminouracil | cytosol | 1.1.1.193 | - | -
pyrimidine phosphatase | H2O + 5-Amino-6--5-phosphoribitylaminouracil → Phosphate + H+ + 4--1-D-Ribitylamino-5-aminouracil | cytosol | 3.1.3.- | - | -
6,7-Dimethyl-8-(1-D-ribityl)lumazine:6,7-dimethyl-8-(1-D-ribityl) | 4--1-D-Ribitylamino-5-aminouracil + 3-4-dihydroxy-2-butanone4-phosphate ⇌ 2 H2O + Phosphate + H+ + 6-7-Dimethyl-8--1-D-ribityllumazine | cytosol | 2.5.1.9 | - | -
6,7-Dimethyl-8-(1-D-ribityl)lumazine:6,7-dimethyl-8-(1-D-ribityl) | 2 6-7-Dimethyl-8--1-D-ribityllumazine → Riboflavin + 4--1-D-Ribitylamino-5-aminouracil | cytosol | 2.5.1.9 | - | -
ATP:riboflavin 5'-phosphotransferase | ATP + Riboflavin → ADP + FMN | cytosol | 2.7.1.26 | - | -
ATP:FMN adenylyltransferase | ATP + FMN → PPi + FAD | cytosol | 2.7.7.2 | - | -
Riboflavin-5-phosphate phosphohydrolase (acid optimum) | H2O + FMN → Phosphate + H+ + Riboflavin | cytosol | 3.1.3.2 | - | -
3,4-Dihydroxy-2-butanone 4-phosphate synthase | D-Ribulose5-phosphate → Formate + H+ + 3-4-dihydroxy-2-butanone4-phosphate | cytosol | 4.1.99.12 | - | -